N(7)-methylguanine-tRNA biosynthesis in Psychrobacter aquaticus CMS 56

Class: tRNA modification. Proteins placed by automatic annotation (unreviewed entries).

Member: tRNA (guanine(46)-N(7))-methyltransferase (EC 2.1.1.33). Genes: trmB (M917_0432, U4T5Y4)
  guanosine(46) in tRNA + S-adenosyl-L-methionine = N(7)-methylguanosine(46) in tRNA + S-adenosyl-L-homocysteine [RHEA:42708]
